Organism: Pollutimonas bauzanensis. Proteins placed by automatic annotation (unreviewed entries).

Sub-pathway: protein N(6)-(lipoyl)lysine from octanoyl-[acyl-carrier-protein]
Step 1 of 2: lipoyl(octanoyl) transferase (EC 2.3.1.181). Genes: lipB (SAMN04488135_103240, A0A1M5T0X7)
  octanoyl-[ACP] + L-lysyl-[protein] = N(6)-octanoyl-L-lysyl-[protein] + holo-[ACP] + H(+) [RHEA:17665]
Step 2 of 2: lipoyl synthase (EC 2.8.1.8). Genes: lipA (SAMN04488135_103242, A0A1M5T180)
  [[Fe-S] cluster scaffold protein carrying a second [4Fe-4S](2+) cluster] + N(6)-octanoyl-L-lysyl-[protein] + 2 oxidized [2Fe-2S]-[ferredoxin] + 2 S-adenosyl-L-methionine + 4 H(+) = [[Fe-S] cluster scaffold protein] + N(6)-[(R)-dihydrolipoyl]-L-lysyl-[protein] + 4 Fe(3+) + 2 hydrogen sulfide + 2 5'-deoxyadenosine + 2 L-methionine + 2 reduced [2Fe-2S]-[ferredoxin] [RHEA:16585]

Pathway: protein lipoylation via endogenous pathway (protein modification) in Pollutimonas bauzanensis.
